Organism: Talaromyces stipitatus ATCC 10500. Proteins placed by automatic annotation (unreviewed entries).

Other members. Genes: TSTA_023570 (B8M622), TSTA_023590 (B8M624)

Pathway: biotin biosynthesis (cofactor biosynthesis) in Talaromyces stipitatus ATCC 10500.
